EMBL GEMs Algoriphagus mannitolivorans DSM 15301: Amino acids and related molecules
Organism: Algoriphagus mannitolivorans DSM 15301
14 reactions and 10 genes.
The model file names no subsystems; reactions are grouped by the subsystem or pathway that their identifiers have in BiGG, VMH, KEGG or MetaCyc, so a group may be only a fragment of its pathway.

1. Arginase, EC 3.5.3.1
   L-Arginine + H2O → Urea + L Ornithine  (cytosol)
   Genes: WP_026952919.1

2. Ornithine carbamoyltransferase, EC 2.1.3.3
   Carbamoyl phosphate + L Ornithine ⇌ L-Citrulline + H+ + Phosphate  (cytosol)
   Genes: WP_026951635.1

3. Dihydroxy acid dehydratase  2 3 dihydroxy 3 methylpentanoate
   (R)-2,3-Dihydroxy-3-methylpentanoate → H2O + R 2 Oxo 3 methylpentanoate  (cytosol)
   Genes: WP_026953225.1

4. Isoleucine dehydrogenase, EC 1.4.1.20, 1.4.1.9
   H2O + L-Isoleucine + NAD+ ⇌ H+ + NADH + Ammonium + R 2 Oxo 3 methylpentanoate  (cytosol)
   Genes: WP_026953049.1

5. Gamma glutamyltransferase, EC 3.4.19, 3.4.19.13
   Reduced glutathione + H2O ⇌ Cys-Gly + L-Glutamate  (extracellular space)
   Genes: WP_026952685.1

6. Imidazole glycerol 3 phosphate synthase, EC 2.4.2.-, 4.1.3.-, 4.3.2.
   L-Glutamine + 5-[(5-phospho-1-deoxyribulos-1-ylamino)methylideneamino]-1-(5-phosphoribosyl)imidazole-4-carboxamide → 5-Amino-1-(5-Phospho-D-ribosyl)imidazole-4-carboxamide + D-erythro-1-(Imidazol-4-yl)glycerol 3-phosphate + L-Glutamate + 2 H+  (cytosol)
   Genes: WP_026951178.1

7. Histidinol phosphate transaminase, EC 2.6.1.9
   L-Glutamate + 3-(Imidazol-4-yl)-2-oxopropyl phosphate → 2-Oxoglutarate + H+ + L-Histidinol phosphate  (cytosol)
   Genes: WP_026950137.1

8. Imidazolonepropionase, EC 3.5.2, 3.5.2.7
   H2O + 4-Imidazolone-5-propanoate → N-Formimidoyl-L-glutamate  (cytosol)
   Genes: WP_026952270.1

9. Methylmalonate semialdehyde dehydrogenase  acylating
   CoA + NAD+ + S Methylmalonate semialdehyde → CO2 + NADH + Propanoyl-CoA  (cytosol)

10. 5 deoxyribos 5 ylhomocysteinase, EC 4.4.1.21
   H2O + S-Ribosyl-L-homocysteine → L-Homocysteine + D-Ribose  (cytosol)

11. O succinylhomoserine lyase  methanethiol, EC 4.2.99.9
   O-Succinyl-L-homoserine + Methanethiol → H+ + L-Methionine + Succinate  (cytosol)

12. L methionine S oxide reductase  H2O2
   Hydrogen peroxide + L-Methionine → H2O + L Methionine S oxide  (cytosol)
   Genes: WP_035467531.1

13. L methionine S oxide reductase  trdrd, EC 1.8.4.13, 1.8.4.14
   Reduced thioredoxin + L Methionine S oxide → H2O + L-Methionine + Oxidized thioredoxin  (cytosol)
   Genes: WP_035467531.1

14. Tryptophanase  L cysteine, EC 4.4.1.1, 4.4.1.28, 4.4.1.8
   L-Cysteine + H2O → H+ + Hydrogen sulfide + Ammonium + Pyruvate  (cytosol)
   Genes: WP_026951155.1

Genes: WP_026952919.1, WP_026953225.1, WP_026952685.1, WP_026950137.1, WP_026951178.1, WP_026953049.1, WP_026952270.1, WP_035467531.1, WP_026951635.1, WP_026951155.1